Pathway: Glyoxylate and dicarboxylate metabolism - Streptococcus pseudopneumoniae
KEGG pathway std00630
Organism: Streptococcus pseudopneumoniae (Prokaryotes > Bacteria > Bacilli > Streptococcus)
Projected from a reference pathway through KEGG orthologs, so not all of it need apply to this organism.
Class: Metabolism > Carbohydrate metabolism

Reactions
* 2-Phosphoglycolate => Glycolate. 2-Phosphoglycolate + H2O <=> Glycolate + Orthophosphate (R01334, EC 3.1.3.18). Catalysed by phosphoglycolate phosphatase: SPPN_01050.
* Glycine => L-Serine. 5,10-Methylenetetrahydrofolate + Glycine + H2O <=> Tetrahydrofolate + L-Serine (R00945, EC 2.1.2.1). Catalysed by glycine hydroxymethyltransferase: glyA (SPPN_05130).
* L-Glutamate => L-Glutamine. ATP + L-Glutamate + Ammonia <=> ADP + Orthophosphate + L-Glutamine (R00253, EC 6.3.1.2). Catalysed by glutamine synthetase: SPPN_02950.
* D-Glycerate => 2-Phospho-D-glycerate. D-Glycerate + ATP <=> 2-Phospho-D-glycerate + ADP (R08572, EC 2.7.1.165). Catalysed by glycerate 2-kinase: SPPN_05590.

Compounds on the reference map, across all species
Oxygen; CO2; Ammonia; Pyruvate; Acetyl-CoA; L-Glutamate; 2-Oxoglutarate; Hydrogen peroxide; Acetate; Oxaloacetate; Glycine; Succinate; Glyoxylate; L-Aspartate; Formate; L-Glutamine; L-Serine; Succinyl-CoA; Propanoyl-CoA; Glycerone phosphate; Butanoyl-CoA; (S)-Malate; Citrate; Glycolate; Hydroxypyruvate; 3-Phospho-D-glycerate; Oxalate; D-Glycerate; Glycolaldehyde; Isocitrate; Oxalyl-CoA; Acetoacetyl-CoA; cis-Aconitate; meso-Tartaric acid; 2-Phospho-D-glycerate; (S)-Methylmalonyl-CoA; Formyl-CoA; Crotonoyl-CoA; Pentanoyl-CoA; (R,R)-Tartaric acid; Dihydroxyfumarate; 2-Phosphoglycolate; 4-Hydroxy-2-oxoglutarate; 2-Hydroxy-3-oxopropanoate; D-Ribulose 1,5-bisphosphate; (R)-Methylmalonyl-CoA; Ethylene glycol; Mesaconate; 3-Ethylmalate; 3-Oxalomalate; 3-Propylmalate; Formyl phosphate; 2-Hydroxy-3-oxoadipate; 2-Hydroxy-3-oxosuccinate; trans-2,3-Epoxysuccinate; (R)-3-Hydroxybutanoyl-CoA; L-threo-3-Methylaspartate; L-Malyl-CoA; Iminoaspartate; L-erythro-3-Methylmalyl-CoA; 2-Methylfumaryl-CoA; N-Formylderivatives; (2S)-Ethylmalonyl-CoA; (2S)-Methylsuccinyl-CoA; D-erythro-3-Hydroxyaspartate; (2R)-Ethylmalonyl-CoA; D-Ribulose 1-phosphate

Related pathways
* Glycolysis / Gluconeogenesis; Pentose phosphate pathway; Purine metabolism; Alanine, aspartate and glutamate metabolism; Glycine, serine and threonine metabolism; Cysteine and methionine metabolism; Pyruvate metabolism; Carbon fixation by Calvin cycle; Vitamin B6 metabolism; Nitrogen metabolism
